Organism: Photorhabdus namnaonensis. Proteins placed by automatic annotation (unreviewed entries).

Sub-pathway: L-homoserine from L-aspartate
Step 1 of 3: aspartate kinase (EC 2.7.2.4). Genes: lysC (Phpb_01698, A0A1B8YIW9)
  L-aspartate + ATP = 4-phospho-L-aspartate + ADP [RHEA:23776]
Step 1 of 3: aspartate kinase (EC 2.7.2.4); homoserine dehydrogenase (EC 1.1.1.3). Genes: thrA (Phpb_00933, A0A1B8YLI4), metL (Phpb_00039, A0A1B8YNW1)
  L-aspartate + ATP = 4-phospho-L-aspartate + ADP [RHEA:23776]
  L-homoserine + NAD(+) = L-aspartate 4-semialdehyde + NADH + H(+) [RHEA:15757]
  L-homoserine + NADP(+) = L-aspartate 4-semialdehyde + NADPH + H(+) [RHEA:15761]
Step 2 of 3: aspartate-semialdehyde dehydrogenase (EC 1.2.1.11). Genes: asd_2 (Phpb_02262, A0A1B8YHN8), asd_1 (Phpb_00245, A0A1B8YNT0)
  L-aspartate 4-semialdehyde + phosphate + NADP(+) = 4-phospho-L-aspartate + NADPH + H(+) [RHEA:24284]

Sub-pathway: L-methionine from L-homocysteine (MetE route)
Step 1 of 1: 5-methyltetrahydropteroyltriglutamate--homocysteine S-methyltransferase (EC 2.1.1.14). Genes: metE (Phpb_04466, A0A1B8YC07)
  5-methyltetrahydropteroyltri-L-glutamate + L-homocysteine = tetrahydropteroyltri-L-glutamate + L-methionine [RHEA:21196]

Sub-pathway: O-succinyl-L-homoserine from L-homoserine
Step 1 of 1: homoserine O-succinyltransferase (EC 2.3.1.46). Genes: metA (Phpb_01680, A0A1B8YIV1)
  L-homoserine + succinyl-CoA = O-succinyl-L-homoserine + CoA [RHEA:22008]

Pathway: L-methionine biosynthesis via de novo pathway (amino-acid biosynthesis) in Photorhabdus namnaonensis.
